Organism: Arsenicicoccus oral taxon 190 F0371, genome GCF_001189535.1 (Actinomycetota); 11 of 11 orthologous groups of one pathway present.

- MurA, UDP-N-acetylglucosamine enolpyruvyl transferase (COG0766; EC 2.5.1.7): ADJ73_RS13115 (WP_050349456.1, 509 aa)
- MurB, UDP-N-acetylmuramate dehydrogenase (COG0812; 1.3.1.98): ADJ73_RS07915 (WP_050347824.1, 357 aa)
- MurC, UDP-N-acetylmuramate-alanine ligase (COG0773; EC 6.3.2.8): ADJ73_RS10625 (WP_050348241.1, 485 aa)
- MurD, UDP-N-acetylmuramoylalanine-D-glutamate ligase (COG0771; EC 6.3.2.9): ADJ73_RS10610 (WP_050349391.1, 499 aa)
- MurE, UDP-N-acetylmuramyl tripeptide synthase (COG0769; EC 6.3.2.13): ADJ73_RS00150 (WP_050346570.1, 438 aa), ADJ73_RS10600 (WP_082176921.1, 557 aa), ADJ73_RS12885 (WP_050348598.1, 943 aa), ADJ73_RS12890 (WP_156188233.1, 744 aa)
- MurF, UDP-N-acetylmuramyl pentapeptide synthase (COG0770; EC 6.3.2.10): ADJ73_RS06460 (WP_050347587.1, 510 aa)
- Rfe, UDP-N-acetylmuramyl pentapeptide phosphotransferase/UDP-N-acetylglucosamine-1-phosphate transferase (COG0472; EC 2.7.8.13): ADJ73_RS10605 (WP_050348239.1, 361 aa), ADJ73_RS15725 (WP_050349053.1, 378 aa)
- MurG, UDP-N-acetylglucosamine:LPS N-acetylglucosamine transferase (COG0707; EC 2.4.1.227): ADJ73_RS10620 (WP_050348240.1, 377 aa)
- MurI, Glutamate racemase (COG0796; EC 5.1.1.3): ADJ73_RS09395 (WP_050348060.1, 268 aa)
- DdlA, D-alanine-D-alanine ligase (COG1181; EC 6.3.2.4): ADJ73_RS05245 (WP_050347374.1, 316 aa), ADJ73_RS06465 (WP_050347588.1, 375 aa), ADJ73_RS12885 (WP_050348598.1, 943 aa)
- Alr, Alanine racemase (COG0787; EC 5.1.1.1): ADJ73_RS00310 (WP_050346596.1, 387 aa), ADJ73_RS07645 (WP_050347784.1, 386 aa), ADJ73_RS08345 (WP_050347900.1, 379 aa)

Pathway or system: Mureine biosynthesis.
